Pathway: Cornified envelope formation - Malassezia sympodialis
KEGG pathway msym04382
Organism: Malassezia sympodialis (Eukaryotes > Fungi > Basidiomycetes > Malasseziomycetes)
Projected from a reference pathway through KEGG orthologs, so not all of it need apply to this organism.
Class: Organismal Systems > Development and regeneration

[Genes]
- MSY001_0249: uncharacterized protein [K00654; EC 2.3.1.50]
- MSY001_2332: uncharacterized protein [K00654; EC 2.3.1.50]
- MSY001_3437: uncharacterized protein [K04708; EC 1.1.1.102]
- MSY001_1300: uncharacterized protein [K00720; EC 2.4.1.80]
- MSY001_1489: uncharacterized protein [K04382; EC 3.1.3.16]
- MSY001_0485: uncharacterized protein [K03456]
- MSY001_2615: uncharacterized protein [K04354]
- MSY001_1939: uncharacterized protein [K11584]
